# Glutathione metabolism - Amaranthus tricolor (tampala)
KEGG pathway atri00480
Organism: Amaranthus tricolor (tampala) (Eukaryotes > Plants > Eudicots > Amaranth family)
The steps and any description are KEGG's general ones. This genome's genes are matched to them by orthology.
Class: Metabolism > Metabolism of other amino acids

[Glutathione biosynthesis, glutamate => glutathione (module M00118, complete in this genome)]
1) L-Glutamate => gamma-L-Glutamyl-L-cysteine. ATP + L-Glutamate + L-Cysteine <=> ADP + Orthophosphate + gamma-L-Glutamyl-L-cysteine (R00894, EC 6.3.2.2). Catalysed by glutamate---cysteine ligase: 130804855.
2) gamma-L-Glutamyl-L-cysteine => Glutathione. ATP + gamma-L-Glutamyl-L-cysteine + Glycine <=> ADP + Orthophosphate + Glutathione (R00497, EC 6.3.2.3). Catalysed by glutathione synthase: 130828883.

[Further reactions]
- gamma-L-Glutamyl-L-cysteine => L-Cysteine + 5-Oxoproline. gamma-L-Glutamyl-L-cysteine <=> 5-Oxoproline + L-Cysteine (R02743, EC 4.3.2.9). Catalysed by gamma-glutamylcyclotransferase, plant: 130797775, 130809677.
- 5-Oxoproline => L-Glutamate. ATP + 5-Oxoproline + 2 H2O <=> ADP + Orthophosphate + L-Glutamate (R00251, EC 3.5.2.9). Catalysed by 5-oxoprolinase (ATP-hydrolysing): 130813093.
- NADPH + Glutathione disulfide => NADP+ + Glutathione. 2 Glutathione + NADP+ <=> Glutathione disulfide + NADPH + H+ (R00115, EC 1.8.1.7). Catalysed by glutathione reductase (NADPH): 130825483, 130798571, 130817566.
- Glutathione => Glutathione disulfide. Hydrogen peroxide + 2 Glutathione <=> Glutathione disulfide + 2 H2O (R00274, EC 1.11.1.9). Catalysed by glutathione peroxidase: 130804849, 130821421, 130799674, 130800079, 130814036, 130817771.
- Glutathione => Cys-Gly + L-Glutamate. Glutathione + H2O <=> Cys-Gly + L-Glutamate (R00494, EC 3.4.19.13). Catalysed by gamma-glutamyltranspeptidase / glutathione hydrolase / leukotriene-C4 hydrolase: 130823794.
- Cys-Gly => Glycine + L-Cysteine. Cys-Gly + H2O <=> L-Cysteine + Glycine (R00899, EC 3.4.11.1, 3.4.11.2). Catalysed by leucyl aminopeptidase: 130828901; aminopeptidase N: 130800132, 130800916.
- Glutathione <=> Glutathione disulfide. Dehydroascorbate + 2 Glutathione <=> Glutathione disulfide + Ascorbate (R01108, EC 1.8.5.1). Catalysed by glutathione dehydrogenase/transferase: 130802406, 130802709, 130804335.
- Glutathione + L-Amino acid => (5-L-Glutamyl)-L-amino acid + Cys-Gly. Glutathione + L-Amino acid <=> Cys-Gly + (5-L-Glutamyl)-L-amino acid (R01262, EC 2.3.2.2). Catalysed by gamma-glutamyltranspeptidase / glutathione hydrolase / leukotriene-C4 hydrolase: 130823794.
- (5-L-Glutamyl)-L-amino acid <=> 5-Oxoproline + L-Amino acid (R03749, EC 4.3.2.9). Catalysed by gamma-glutamylcyclotransferase, plant: 130797775, 130809677.
- RX + Glutathione => R-S-Glutathione. RX + Glutathione <=> Halide + R-S-Glutathione (R03522, EC 2.5.1.18). Catalysed by glutathione S-transferase: 130804844, 130804845, 130806086, 130821453, 130806769, 130796720, 130797487, 130797539, 130797541, 130797544, 130797545, 130797546, 130797588, 130797651, 130825859, 130826209, 130810197, 130798639, 130798737, 130798964, 130799175, 130827439, 130827440, 130827442, 130827443, 130827515, 130799673, 130812822, 130800450, 130813188, 130828866, 130828903, 130817336; glutathione dehydrogenase/transferase: 130802406, 130802709, 130804335.
- R-S-Glutathione => R-S-Cysteinylglycine + L-Glutamate. R-S-Glutathione + H2O <=> R-S-Cysteinylglycine + L-Glutamate (R03916, EC 2.3.2.2). Catalysed by gamma-glutamyltranspeptidase / glutathione hydrolase / leukotriene-C4 hydrolase: 130823794.
- R-S-Cysteinylglycine => S-Substituted L-cysteine + Glycine. R-S-Cysteinylglycine + H2O <=> S-Substituted L-cysteine + Glycine (R04951, EC 3.4.11.1, 3.4.11.2). Catalysed by leucyl aminopeptidase: 130828901; aminopeptidase N: 130800132, 130800916.
- Glutathione => Glutathione disulfide. 2 Glutathione + ROOH <=> Glutathione disulfide + H2O + ROH (R12578, EC 1.11.1.27). Catalysed by peroxiredoxin 6: 130825591.
- Tryparedoxin => Tryparedoxin disulfide. 2'-Deoxyribonucleoside diphosphate + Tryparedoxin disulfide + H2O <=> Ribonucleoside diphosphate + Tryparedoxin (R08363, EC 1.17.4.1). Catalysed by ribonucleoside-diphosphate reductase subunit M1: 130820166; ribonucleoside-diphosphate reductase subunit M2: 130824247, 130804191.
- Trypanothione => Trypanothione disulfide. 2'-Deoxyribonucleoside diphosphate + Trypanothione disulfide + H2O <=> Ribonucleoside diphosphate + Trypanothione (R08364, EC 1.17.4.1). Catalysed by ribonucleoside-diphosphate reductase subunit M1: 130820166; ribonucleoside-diphosphate reductase subunit M2: 130824247, 130804191.
- NADP+ => NADPH. Isocitrate + NADP+ <=> 2-Oxoglutarate + CO2 + NADPH + H+ (R00267, EC 1.1.1.42). Catalysed by isocitrate dehydrogenase: 130825439, 130810290, 130801266.
- NADP+ => NADPH. 6-Phospho-D-gluconate + NADP+ <=> D-Ribulose 5-phosphate + CO2 + NADPH + H+ (R01528, EC 1.1.1.44). Catalysed by 6-phosphogluconate dehydrogenase: 130821064, 130809245, 130801189.
- NADP+ => NADPH. beta-D-Glucose 6-phosphate + NADP+ <=> D-Glucono-1,5-lactone 6-phosphate + NADPH + H+ (R02736, EC 1.1.1.363, 1.1.1.49). Catalysed by glucose-6-phosphate 1-dehydrogenase: 130818185, 130806052, 130820842, 130808682, 130797200.
- Ascorbate => Dehydroascorbate. Ascorbate + Hydrogen peroxide <=> Dehydroascorbate + 2 H2O (R00644, EC 1.11.1.11). Catalysed by L-ascorbate peroxidase: 130805515, 130806020, 130824240, 130824241, 130824242, 130810251, 130798854, 130812706, 130804266.
- Putrescine => Spermidine. S-Adenosylmethioninamine + Putrescine <=> 5'-Methylthioadenosine + Spermidine (R01920, EC 2.5.1.16). Catalysed by spermidine synthase: 130805104, 130820412, 130807560.
- Cadaverine => Aminopropylcadaverine. S-Adenosylmethioninamine + Cadaverine <=> 5'-Methylthioadenosine + Aminopropylcadaverine (R08359, EC 2.5.1.16). Catalysed by spermidine synthase: 130805104, 130820412, 130807560.

[Compounds on the reference map, across all species]
NADPH; NADP+; Acetyl-CoA; L-Glutamate; Glycine; Glutathione; Ascorbate; L-Ornithine; L-Cysteine; Glutathione disulfide; Putrescine; L-Amino acid; Spermidine; gamma-L-Glutamyl-L-cysteine; Spermine; RX; Cys-Gly; Cadaverine; 5-Oxoproline; Trypanothione; R-S-Glutathione; Trypanothione disulfide; Bis-gamma-glutamylcystine; (5-L-Glutamyl)-L-amino acid; Dehydroascorbate; S-Substituted L-cysteine; S-Substituted N-acetyl-L-cysteine; R-S-Cysteinylglycine; Glutathionylspermidine; Glutathionylspermine; Bis(glutathionyl)spermine; Bis(glutathionyl)spermine disulfide; Aminopropylcadaverine; Glutathionylaminopropylcadaverine; Homotrypanothione; Homotrypanothione disulfide; Tryparedoxin; Tryparedoxin disulfide

[Modules complete in this genome]
- Glutathione biosynthesis, glutamate => glutathione (M00118)

[Related pathways]
- Arginine biosynthesis; Alanine, aspartate and glutamate metabolism; Cysteine and methionine metabolism; Taurine and hypotaurine metabolism; Cyanoamino acid metabolism
